Glyoxylate cycle in Penicillium arizonense

Class: Carbohydrate metabolism. Proteins placed by automatic annotation (unreviewed entries).

Sub-pathway: (S)-malate from isocitrate
Step 2 of 2: malate synthase (EC 2.3.3.9). Genes: PENARI_c045G06136 (A0A1F5L2E6)
  glyoxylate + acetyl-CoA + H2O = (S)-malate + CoA + H(+) [RHEA:18181]
